# beta-Alanine metabolism - Draconibacterium halophilum
KEGG pathway drc00410
Organism: Draconibacterium halophilum (Prokaryotes > Bacteria > Bacteroidota > Draconibacterium)
Projected from a reference pathway through KEGG orthologs, so not all of it need apply to this organism.
Only part of this genome's gene assignments is listed here.
Class: Metabolism > Metabolism of other amino acids

## Reactions
* L-Aspartate => beta-Alanine. L-Aspartate <=> beta-Alanine + CO2 (R00489, EC 4.1.1.11). Catalysed by aspartate 1-decarboxylase: G0Q07_19790.
